Fructose and mannose metabolism - Crossiella sp. CA-258035
KEGG pathway cros00051
Organism: Crossiella sp. CA-258035 (Prokaryotes > Bacteria > Actinomycetota > Crossiella)
Derived from the reference map by orthology, which does not show that the pathway is active here.
Class: Metabolism > Carbohydrate metabolism

## GDP-Man biosynthesis, Fru-6P => GDP-Man (module M01000, complete in this genome)
(1) D-Fructose 6-phosphate <=> D-Mannose 6-phosphate. D-Mannose 6-phosphate <=> D-Fructose 6-phosphate (R00772, EC 5.3.1.8). Catalysed by mannose-6-phosphate isomerase: manA (N8J89_04815), N8J89_34890.
(2) D-Mannose 6-phosphate <=> D-Mannose 1-phosphate (R01818, EC 5.4.2.8). Catalysed by phosphomannomutase: N8J89_04270, N8J89_04800.
(3) D-Mannose 1-phosphate => GDP-mannose. GTP + D-Mannose 1-phosphate <=> Diphosphate + GDP-mannose (R00885, EC 2.7.7.13). Catalysed by mannose-1-phosphate guanylyltransferase: N8J89_04750.

## Further reactions
  GDP-mannose => GDP-4-dehydro-6-deoxy-D-mannose. GDP-mannose <=> GDP-4-dehydro-6-deoxy-D-mannose + H2O (R00888, EC 4.2.1.47). Catalysed by GDPmannose 4,6-dehydratase: N8J89_26420.
  D-Fructose => D-Fructose 6-phosphate. ATP + D-Fructose <=> ADP + D-Fructose 6-phosphate (R00760, EC 2.7.1.4). Catalysed by fructokinase: N8J89_02910.
  D-Fructose 6-phosphate => D-Fructose 1,6-bisphosphate. ATP + D-Fructose 6-phosphate <=> ADP + D-Fructose 1,6-bisphosphate (R00756, EC 2.7.1.11). Catalysed by ATP-dependent phosphofructokinase / diphosphate-dependent phosphofructokinase: N8J89_09465.
  D-Fructose 1,6-bisphosphate => D-Fructose 6-phosphate. D-Fructose 1,6-bisphosphate + H2O <=> D-Fructose 6-phosphate + Orthophosphate (R00762, EC 3.1.3.11). Catalysed by fructose-1,6-bisphosphatase II: glpX (N8J89_37020).
  D-Fructose 6-phosphate <=> D-Fructose 1,6-bisphosphate. Diphosphate + D-Fructose 6-phosphate <=> Orthophosphate + D-Fructose 1,6-bisphosphate (R00764, EC 2.7.1.90). Catalysed by ATP-dependent phosphofructokinase / diphosphate-dependent phosphofructokinase: N8J89_09465.
  D-Fructose 1,6-bisphosphate <=> D-Glyceraldehyde 3-phosphate. D-Fructose 1,6-bisphosphate <=> Glycerone phosphate + D-Glyceraldehyde 3-phosphate (R01068, EC 4.1.2.13). Catalysed by fructose-bisphosphate aldolase, class II: N8J89_14610, fbaA (N8J89_40815).
  D-Glyceraldehyde 3-phosphate <=> Glycerone phosphate (R01015, EC 5.3.1.1). Catalysed by triosephosphate isomerase (TIM): tpiA (N8J89_14095).
  D-Fructose 1-phosphate <=> Glycerone phosphate + D-Glyceraldehyde (R02568, EC 4.1.2.13). Catalysed by fructose-bisphosphate aldolase, class II: N8J89_14610, fbaA.
  D-Fructose 1-phosphate => D-Fructose 1,6-bisphosphate. ATP + D-Fructose 1-phosphate <=> ADP + D-Fructose 1,6-bisphosphate (R13203, EC 2.7.1.56). Catalysed by 1-phosphofructokinase: N8J89_22910, N8J89_39325.
  1,4-beta-D-Mannan => D-Mannose. 1,4-beta-D-Mannan + (n-1) H2O <=> n D-Mannose (R01332, EC 3.2.1.78). Catalysed by mannan endo-1,4-beta-mannosidase: N8J89_16995.
  L-Rhamnose <=> L-Rhamnulose (R02437, EC 5.3.1.14). Catalysed by L-rhamnose isomerase / sugar isomerase: rhaI (N8J89_25245).
  L-Rhamnulose => L-Rhamnulose 1-phosphate. ATP + L-Rhamnulose <=> ADP + L-Rhamnulose 1-phosphate (R03014, EC 2.7.1.5). Catalysed by rhamnulokinase: N8J89_25255.
  alpha-D-Glucose <=> D-Fructose (R00878, EC 5.3.1.5). Catalysed by xylose isomerase: xylA (N8J89_04295).
  L-Fuculose 1-phosphate => (S)-Lactaldehyde + Glycerone phosphate. L-Fuculose 1-phosphate <=> Glycerone phosphate + (S)-Lactaldehyde (R02262, EC 4.1.2.17). Catalysed by L-fuculose-phosphate aldolase: N8J89_01190.
  D-Allose 6-phosphate <=> D-Allulose 6-phosphate (R09030, EC 5.3.1.6). Catalysed by ribose 5-phosphate isomerase B: N8J89_06830.
  L-Fucose => L-Fucono-1,5-lactone. L-Fucose + NAD+ <=> L-Fucono-1,5-lactone + NADH + H+ (R08926, EC 1.1.1.122). Catalysed by D-threo-aldose 1-dehydrogenase: N8J89_02260.
  L-Fucono-1,5-lactone => L-Fuconate. L-Fucono-1,5-lactone + H2O <=> L-Fuconate (R10689, EC 3.1.1.120). Catalysed by L-fucono-1,5-lactonase: N8J89_02265.
  L-Fuconate => 2-Dehydro-3-deoxy-L-fuconate. L-Fuconate <=> 2-Dehydro-3-deoxy-L-fuconate + H2O (R03688, EC 4.2.1.68). Catalysed by L-fuconate dehydratase: N8J89_02230.
  D-Mannitol 1-phosphate <=> Mannitol. D-Mannitol 1-phosphate + H2O <=> Mannitol + Orthophosphate (R02167, EC 3.1.3.22). Catalysed by mannitol-1-/sugar-/sorbitol-6-phosphatase: N8J89_11985, N8J89_18750.

## Modules complete in this genome
  GDP-Man biosynthesis, Fru-6P => GDP-Man (M01000)
